Lanosterol biosynthesis in Adineta ricciae

Class: Terpene metabolism. Proteins placed by automatic annotation (unreviewed entries).

Sub-pathway: lanosterol from farnesyl diphosphate
Step 1 of 3: squalene synthase (EC 2.5.1.21). Genes: XAT740_LOCUS59049 (A0A816GBU4)
  2 (2E,6E)-farnesyl diphosphate + NADPH + H(+) = squalene + 2 diphosphate + NADP(+) [RHEA:32295]
  2 (2E,6E)-farnesyl diphosphate + NADH + H(+) = squalene + 2 diphosphate + NAD(+) [RHEA:32299]
  2 (2E,6E)-farnesyl diphosphate = presqualene diphosphate + diphosphate [RHEA:22672]
  presqualene diphosphate + NADH + H(+) = squalene + diphosphate + NAD(+) [RHEA:22228]
  presqualene diphosphate + NADPH + H(+) = squalene + diphosphate + NADP(+) [RHEA:22232]
Step 1 of 3: squalene synthase (EC 2.5.1.21). Genes: XAT740_LOCUS30672 (A0A814H994)
  2 (2E,6E)-farnesyl diphosphate + NADH + H(+) = squalene + 2 diphosphate + NAD(+) [RHEA:32299]
  2 (2E,6E)-farnesyl diphosphate + NADPH + H(+) = squalene + 2 diphosphate + NADP(+) [RHEA:32295]
  2 (2E,6E)-farnesyl diphosphate = presqualene diphosphate + diphosphate [RHEA:22672]
  presqualene diphosphate + NADH + H(+) = squalene + diphosphate + NAD(+) [RHEA:22228]
  presqualene diphosphate + NADPH + H(+) = squalene + diphosphate + NADP(+) [RHEA:22232]
